Organism: Amborella trichopoda
Source: MapMan bin assignment (PLAZA 5.0)

Genes assigned to this bin (1):
- ATR0665G474

MapMan bin: Protein biosynthesis > ribosome biogenesis > small ribosomal subunit (SSU) > SSU proteome > component RPS2
Identifier: 17.1.3.1.2
Parent bin: Protein biosynthesis > ribosome biogenesis > small ribosomal subunit (SSU) > SSU proteome
